TRNA-queuosine biosynthesis in Aerophototrophica crusticola

Class: tRNA modification. Proteins placed by automatic annotation (unreviewed entries).

Member: tRNA-guanosine(34) preQ1 transglycosylase (EC 2.4.2.29). Genes: tgt (HHL28_16835, A0A858RAU5)
  7-aminomethyl-7-carbaguanine + guanosine(34) in tRNA = 7-aminomethyl-7-carbaguanosine(34) in tRNA + guanine [RHEA:24104]
